Fe-Mo cofactor biosynthesis in Clostridium putrefaciens

Class: Cofactor biosynthesis. Proteins placed by automatic annotation (unreviewed entries).

Other members. Genes: ydeM_4 (NCTC9836_00915, A0A381J6J9), ydeM_5 (NCTC9836_01191, A0A381J6N1), ydeM_6 (NCTC9836_02521, A0A381JCJ0)
